One subsystem of KBase model GCF_000166095.1, a genome-scale metabolic model of Methanothermus fervidus DSM 2088: 11 reactions and 2 genes.
The model file names no subsystems; reactions are grouped by the subsystem or pathway that their identifiers have in BiGG, VMH, KEGG or MetaCyc, so a group may be only a fragment of its pathway.

- PPi [cytosol] + H+ [cytosol] → PPi [extracellular space] + H+ [extracellular space]. phosphate ABC transporter permease protein, encoded by MFER_RS01255.
- H2O [cytosol] + ATP [cytosol] + Mg [extracellular space] → ADP [cytosol] + Phosphate [cytosol] + H+ [cytosol] + Mg [cytosol]. Mg2+-importing ATPase (EC 3.6.3.2, 7.2.2.m), no gene assigned.
- Phosphate [cytosol] + H+ [cytosol] → Phosphate [extracellular space] + H+ [extracellular space]. Inorganic phosphate transporter (EC 2.A.20.-.-), encoded by MFER_RS01255.
- H2O [cytosol] + ATP [cytosol] + BIOT [extracellular space] → ADP [cytosol] + Phosphate [cytosol] + H+ [cytosol] + BIOT [cytosol]. Biotin ABC transporter, encoded by MFER_RS01585.
- O2 [extracellular space] ⇌ O2 [cytosol]. O2 transport via diffusion, no gene assigned.
- CO2 [extracellular space] ⇌ CO2 [cytosol]. CO2 transporter via diffusion, no gene assigned.
- Cl- [extracellular space] → Cl- [cytosol]. chlorideion transport out via diffusion, no gene assigned.
- Co2+ [extracellular space] → Co2+ [cytosol]. cobalt transport in/out via permease (no H+), no gene assigned.
- ADP [cytosol] + Phosphate [cytosol] + Ca2+ [extracellular space] + H+ [cytosol] → H2O [cytosol] + ATP [cytosol] + Ca2+ [cytosol]. calcium efflux  via ABC system (EC 3.6.3.-, 3.6.3.8, 7.2.2.h), no gene assigned.
- NH3 [extracellular space] + K+ [cytosol] → NH3 [cytosol] + K+ [extracellular space]. ammonium transport out via K+ antiport, no gene assigned.
- Sulfate [extracellular space] + H+ [extracellular space] → Sulfate [cytosol] + H+ [cytosol]. sulfate transport in via proton symport (EC 2.A.53.-.-), no gene assigned.

Genes: MFER_RS01255, MFER_RS01585

Subsystem: Transport